Salmonella infection - Equus przewalskii (Przewalski's horse)
KEGG pathway epz05132
Organism: Equus przewalskii (Przewalski's horse) (Eukaryotes > Animals > Mammals > Perissodactyla)
The steps and any description are KEGG's general ones. This genome's genes are matched to them by orthology.
Class: Human Diseases > Infectious disease: bacterial

Salmonella infection usually presents as a self-limiting gastroenteritis or the more severe typhoid fever and bacteremia. The common disease-causing Salmonella species in human is a single species, Salmonella enterica, which has numerous serovars. Following intestinal colonization Salmonella inject effector proteins into the host cells using a type III secretion system (T3SS), T3SS1. Then a small group of effector proteins induce rearrangement of the actin cytoskeleton resulting in membrane ruffles and rapid internalization of the bacteria.The T3SS2 is responsible for translocating effector proteins that direct Salmonella-containing vacuole (SCV) maturation. The majority of the bacteria are known to survive and replicate in SCV.

Interactions and regulation (reference wiring, genes placed by orthology):
* Key: -> activation, -| inhibition, => induced expression, =| repressed expression, --- binding, -+- dissociation, ..> indirect effect, -/- lost interaction, ... state change.
* RAB5A/RAB5B/RAB5C --- PIK3C3
* RAB7A/RAB7B --- RILP
* RILP --- the complex of DYNC1H1 group (DYNC1H1, DYNC1I1, DYNC1I2, DYNC1LI2, DYNC1LI1, DYNC2LI1, DYNLL1, DYNLL2, DYNLRB1, DYNLRB2, DYNLT1, DYNLT3) + DCTN1 group (DCTN1, DCTN2, DCTN3, DCTN4, DCTN5, DCTN6, ACTR1A, ACTR1B, ACTR10)
* the complex of DYNC1H1 group + DCTN1 group --- the complex of TUBAL3 group (TUBAL3, TUBA4A, TUBA8, 103549035 [TUBA], 103552206 [TUBA], 103552226 [TUBA], 103567863 [TUBA]) + TUBB6 group (TUBB6, TUBB3, TUBB4B, TUBB, TUBB1, TUBB4A, 103556319 [TUBB])
* RAB7A/RAB7B --- FYCO1
* FYCO1 --- KIF5C group (KIF5C, KIF5B, KIF5A, KLC4, KLC2, KLC3, KLC1)
* KIF5C group --- the complex of TUBAL3 group + TUBB6 group
* ARL8B/ARL8A --- PLEKHM2
* PLEKHM2 -> KIF5C group
* the complex of EXOC7 + EXOC2 + EXOC5 --- EXOC4
* PLEKHM2 -| RAB9A/RAB9B
* RAB9A/RAB9B -> M6PR (indirect effect)
* RAB9A/RAB9B --- GCC2
* GCC2 --- STX10
* PFN4 group (PFN4, PFN3, PFN1, PFN2, 103543790 [PFN]) -> ACTG1/ACTB (indirect effect)
* FLNA -> ACTG1/ACTB (indirect effect)
* the complex of ANXA2 + S100A10 --- AHNAK2/AHNAK/103540565 [AHNAK]
* AHNAK2/AHNAK/103540565 [AHNAK] --- ACTG1/ACTB
* RALA -> the complex of EXOC2 + EXOC4 + EXOC5
* ARHGEF26 -> RHOG/103544431 [RHOG]
* RHOG/103544431 [RHOG] -> ELMO1/ELMO2
* CDC42 -> NOD1; PAK1/PAK3 (indirect effect)
* PAK1/PAK3 -> MYO6; RAF1 (phosphorylation)
* MYO6 -> PIK3CD group (PIK3CD, PIK3CA, PIK3CG, PIK3C2G, PIK3C2A, PIK3C2B, 103554655 [PIK3CA_B_D]) (indirect effect)
* PIK3CD group is linked to CYTH1 group (CYTH1, CYTH3, CYTH2, CYTH4) via Phosphatidylinositol-3,4,5-trisphosphate
* PIK3CD group is linked to SNX33/SNX18/SNX9 via 1-Phosphatidyl-1D-myo-inositol 3,4-bisphosphate
* SNX33/SNX18/SNX9 -> WASL; DNM2 (indirect effect)
* CYTH1 group -> ARF6
* ARF6 -> ARF1/103552911 [ARF1_2]
* ARF1/103552911 [ARF1_2] -> the complex of WASF3 + ABI1 + BRK1 + NCKAP1/NCKAP1L + CYFIP2
* the complex of WASF3 + ABI1 + BRK1 + NCKAP1/NCKAP1L + CYFIP2 -> ACTR2 group (ACTR2, ACTR3, ACTR3B, ARPC5, ARPC5L, ARPC4, ARPC3, ARPC1A, ARPC1B, ARPC2)
* ACTR2 group -> ACTG1/ACTB
* RAF1 -> MAP2K1/MAP2K2 (phosphorylation)
* MAP2K1/MAP2K2 -> MAPK3/MAPK1 (phosphorylation)
* MAPK3/MAPK1 -> FOS
* FOS => TNF; IL1B; IL6; CXCL8
* NOD1 -> RIPK2
* RIPK2 -> the complex of NFKB1 + RELA (indirect effect)
* the complex of NFKB1 + RELA => TNF; IL1B; IL6; CXCL8
* RHOA -> ROCK2
* RHOA -> NOD1 (indirect effect)
* ROCK2 -> FHOD1; MYL2 group (MYL2, MYL5, MYL7, MYL9, MYL10, MYL11, 103559953 [MYL12], 103559954 [MYL12]) (phosphorylation)
* 103552260 [RAC1] -> NOD1; PAK1/PAK3 (indirect effect)
* 103552260 [RAC1] -> the complex of WASF3 + ABI1 + BRK1 + NCKAP1/NCKAP1L + CYFIP2
* HSP90AB1/HSP90AA1/HSP90B1 -> RIPK2
* CSE1L/103565846 [CSE1] -> KPNA1/KPNA3/KPNA4
* KPNA1/KPNA3/KPNA4 -> the complex of NFKB1 + RELA
* PKN1 -| the complex of NFKB1 + RELA (indirect effect)
* Lipopolysaccharide -> CD14
* CD14 -> the complex of LY96 + TLR4
* the complex of LY96 + TLR4 -> the complex of MYD88 + TIRAP
* the complex of MYD88 + TIRAP -> IRAK1/IRAK4
* IRAK1/IRAK4 -> TRAF6
* TRAF6 -> the complex of MAP3K7 + TAB1/TAB2/TAB3
* the complex of MAP3K7 + TAB1/TAB2/TAB3 -> the complex of IKBKB + CHUK + IKBKG; MAP2K3/MAP2K6; MAP2K4/MAP2K7 (phosphorylation)
* the complex of IKBKB + CHUK + IKBKG -> NFKBIA; RPS3/103542686 [RP-S3e] (phosphorylation)
* NFKBIA -+- the complex of NFKB1 + RELA
* RPS3/103542686 [RP-S3e] -> the complex of NFKB1 + RELA
* MAP2K4/MAP2K7 -> MAPK8/MAPK10/MAPK9 (phosphorylation)
* MAPK8/MAPK10/MAPK9 -> FOS (phosphorylation)
* MAP2K3/MAP2K6 -> MAPK3/MAPK1; MAPK14 group (MAPK14, MAPK13, MAPK12, MAPK11) (phosphorylation)
* MAPK14 group -> FOS
* the complex of TLR2 + TLR6 -> the complex of MYD88 + TIRAP
* the complex of MYD88 + TIRAP -> IRAK1/IRAK4
* the complex of SKP1 + FBXO22 -> NFKBIA (ubiquitination)
* TLR5 -> MYD88
* MYD88 -> IRAK1/IRAK4
* TLR9 -> MYD88
* HRAS -> RAF1
* CTNNB1 -> TCF7 group (TCF7, TCF7L1, TCF7L2, LEF1)
* TCF7 group => MYC
* TNF -> TNFRSF1A
* TNFRSF1A -> the complex of TRADD + TRAF2 + RIPK1 + BIRC3/BIRC2
* the complex of TRADD + TRAF2 + RIPK1 + BIRC3/BIRC2 -> the complex of MAP3K7 + TAB1/TAB2/TAB3; FADD
* the complex of TRADD + TRAF2 + RIPK1 + BIRC3/BIRC2 -> RIPK3 (phosphorylation)
* FADD -> CASP8
* CASP8 -> CASP3; CASP7
* RIPK3 -> MLKL (phosphorylation)
* GAPDH -> the complex of TRADD + TRAF2 + RIPK1 + BIRC3/BIRC2
* RHOB/RHOH -> AKT2/AKT1/AKT3 (indirect effect)
* AKT2/AKT1/AKT3 -| CASP3 (indirect effect)
* TRAF6 -| BCL2 (indirect effect)
* TRAF6 -> BAX/BAK1 (indirect effect)
* BAX/BAK1 -> CYCS/103547975 [CYC] (indirect effect)
* TNFSF10 -> TNFRSF10B
* TNFRSF10B -> FADD
* Lipopolysaccharide -> 103559837 [CASP4]/103559840 [CASP4]
* 103559837 [CASP4]/103559840 [CASP4] -> GSDMD
* NAIP -> NLRC4
* NLRC4 -> the complex of 103547248 [PYCARD] + CASP1
* the complex of 103547248 [PYCARD] + CASP1 -> CASP1 (indirect effect)
* CASP1 -> GSDMD; IL18; IL1B
* AKT2/AKT1/AKT3 -| the complex of 103547248 [PYCARD] + CASP1 (indirect effect)
* NLRP3 -> the complex of 103547248 [PYCARD] + CASP1
* 103552260 [RAC1] -> CASP1 (indirect effect)
* CASP1 -> CASP1 (indirect effect)

Genes:
* PODXL (103553382): podocalyxin like [K06817]
* PTPRC (103567341): protein tyrosine phosphatase, receptor type [K06478; EC 3.1.3.48]
* RAB5A (103559349): RAB5A, member RAS oncogene family [K07887]
* RAB5B (103560194): RAB5B, member RAS oncogene family [K07888]
* RAB5C (103550370): RAB5C, member RAS oncogene family [K07889]
* PIK3C3 (103543294): phosphatidylinositol 3-kinase catalytic subunit type 3-like [K00914; EC 2.7.1.137]
* RAB7A (103540291): ras-related protein Rab-7a [K07897; EC 3.6.5.2]
* RAB7B (103553830): RAB7B, member RAS oncogene family [K07898]
* PLEKHM1 (103554687): pleckstrin homology and RUN domain containing M1 [K23282]
* VPS11 (103546652): VPS11, CORVET/HOPS core subunit [K20179]
* VPS16 (103555820): VPS16, CORVET/HOPS core subunit [K20180]
* VPS18 (103564730): VPS18, CORVET/HOPS core subunit [K20181]
* VPS33A (103541188): VPS33A, CORVET/HOPS core subunit [K20182]
* VPS39 (103549944): VPS39, HOPS complex subunit [K20183]
* VPS41 (103563898): VPS41, HOPS complex subunit [K20184]
* RILP (103562601): Rab interacting lysosomal protein [K13883]
* DYNC1H1 (103556450): dynein cytoplasmic 1 heavy chain 1 [K10413]
* DYNC1I1 (103555009): dynein cytoplasmic 1 intermediate chain 1 [K10415]
* DYNC1I2 (103555657): dynein cytoplasmic 1 intermediate chain 2 [K10415]
* DYNC1LI2 (103542646): dynein cytoplasmic 1 light intermediate chain 2 [K10416]
* DYNC1LI1 (103564814): dynein cytoplasmic 1 light intermediate chain 1 [K10416]
* DYNC2LI1 (103547789): dynein cytoplasmic 2 light intermediate chain 1 [K10417]
* DYNLL1 (103540545): dynein light chain LC8-type 1 [K10418]
* DYNLL2 (103546334): dynein light chain LC8-type 2 [K10418]
* DYNLRB1 (103553778): dynein light chain roadblock-type 1 [K10419]
* DYNLRB2 (103541814): dynein light chain roadblock-type 2 [K10419]
* DYNLT1 (103554095): dynein light chain Tctex-type 1 [K10420]
* DYNLT3 (103540977): dynein light chain Tctex-type 3 [K10420]
* DCTN1 (103564989): dynactin subunit 1 [K04648]
* DCTN2 (103559781): dynactin subunit 2 [K10424]
* DCTN3 (103542633): dynactin subunit 3 [K10425]
* DCTN4 (103549108): dynactin subunit 4 [K10426]
* DCTN5 (103562659): dynactin subunit 5 [K10427]
* DCTN6 (103543569): dynactin subunit 6 [K10428]
* ACTR1A (103558144): ARP1 actin-related protein 1 homolog A, centractin alpha [K16575]
* ACTR1B (103561438): ARP1 actin-related protein 1 homolog B, centractin beta [K16575]
* ACTR10 (103564367): actin-related protein 10 homolog [K16576]
* TUBAL3 (103548881): tubulin alpha like 3 [K07374]
* 103549035: tubulin alpha-3 chain [K07374]
* 103552206: tubulin alpha-1C chain [K07374]
* 103552226: tubulin alpha-1C chain-like [K07374]
* TUBA4A (103557442): tubulin alpha 4a [K07374]
* TUBA8 (103541363): tubulin alpha 8 [K07374]
* 103567863: tubulin alpha-3 chain-like [K07374]
* TUBB6 (103557184): tubulin beta 6 class V [K07375]
* TUBB3 (103541425): tubulin beta-3 chain-like [K07375]
* 103556319: tubulin beta-2B chain [K07375]
* TUBB4B (103563572): tubulin beta chain [K07375]
* TUBB (103567168): tubulin beta class I [K07375]
* TUBB1 (103565407): tubulin beta 1 class VI [K07375]
* TUBB4A (103542209): tubulin beta chain-like [K07375]
* FYCO1 (103555070): FYVE and coiled-coil domain containing 1 [K21954]
* ARL8B (103560595): ADP ribosylation factor like GTPase 8B [K07955]
* ARL8A (103567459): ADP ribosylation factor like GTPase 8A [K07955]
* PLEKHM2 (103552941): pleckstrin homology and RUN domain containing M2 [K15348]
* KIF5C (103558759): kinesin heavy chain [K10396; EC 5.6.1.3]
* KIF5B (103560162): kinesin-1 heavy chain isoform X1 [K10396; EC 5.6.1.3]
* KIF5A (103559780): kinesin heavy chain isoform X1 [K10396; EC 5.6.1.3]
* KLC4 (103548162): kinesin light chain 4 [K10407]
* KLC2 (103559532): kinesin light chain 2 [K10407]
* KLC3 (103567005): kinesin light chain 3 [K10407]
* KLC1 (103563409): kinesin light chain 1 [K10407]
* ACBD3 (103568022): acyl-CoA binding domain containing 3 [K23935]
* RHOA (103553409): ras homolog family member [K04513]
* M6PR (103542483): cation-dependent mannose-6-phosphate receptor isoform X1 [K10089]
* RAB9A (103543558): RAB9A, member RAS oncogene family [K07899]
* RAB9B (103543114): RAB9B, member RAS oncogene family [K07900]
* GCC2 (103566356): GRIP and coiled-coil domain containing 2 [K20282]
* STX10 (103567237): syntaxin 10 [K23937]
* PFN4 (103547830): profilin family member 4 [K05759]
* PFN3 (103539970): profilin 3 [K05759]
* 103543790: profilin-1-like [K05759]
* PFN1 (103560657): profilin 1 [K05759]
* PFN2 (103563312): profilin 2 [K05759]
* FLNA (103544977): filamin-A-like [K04437]
* EXOC7 (103566054): exocyst complex component 7 [K07195]
* EXOC5 (103558592): exocyst complex component 5 [K19984]
* EXOC4 (103565564): exocyst complex component 4-like [K06111]
* EXOC2 (103542063): exocyst complex component 2-like [K17637]
* RALA (103563476): RAS like proto-oncogene [K07834]
* ACTG1 (103551082): actin gamma 1 [K05692]
* ACTB (103547895): actin, cytoplasmic 1 [K05692]
* S100A10 (103547920): S100 calcium binding protein A10 [K17274]
* ANXA2 (103546756): annexin A2 [K17092]
* AHNAK2 (103541061): protein AHNAK2-like [K23934]
* AHNAK (103558928): AHNAK nucleoprotein [K23934]
* 103540565: protein AHNAK2-like [K23934]
* RHOJ (103552435): ras homolog family member J [K07864]
* ARHGEF26 (103555967): rho guanine nucleotide exchange factor 26 isoform X1 [K13744]
* 103544431: rho-related GTP-binding protein RhoG-like [K07863]
* RHOG (103558524): rho-related GTP-binding protein RhoG [K07863]
* ELMO1 (103561467): engulfment and cell motility protein 1 isoform X3 [K12366]
* ELMO2 (103551915): engulfment and cell motility protein 2 isoform X2 [K18985]
* ROCK2 (103557393): Rho associated coiled-coil containing protein kinase 2 [K17388; EC 2.7.11.39]
* MYL2 (103544050): myosin regulatory light chain 2 [K10351]
* MYL5 (103566770): myosin light chain 5-like [K12753]
* MYL7 (103554942): myosin regulatory light chain 2, atrial isoform isoform X2 [K12754]
* MYL9 (103557622): myosin light chain 9 [K12755]
* MYL10 (103551717): myosin regulatory light chain 10 isoform X1 [K12756]
* 103559953: myosin regulatory light chain 12B [K12757]
* 103559954: myosin regulatory light polypeptide 9 [K12757]
* MYL11 (103547213): myosin regulatory light chain 11 [K12758]
* FHOD1 (103542336): formin homology 2 domain containing 1 [K23938]
* CDC42 (103558482): cell division cycle 42 [K04393]
* 103552260: ras-related C3 botulinum toxin substrate 1-like [K04392]
* NCKAP1 (103553219): nck-associated protein 1 isoform X1 [K05750]
* NCKAP1L (103563244): nck-associated protein 1-like [K05750]
* CYFIP2 (103547651): cytoplasmic FMR1-interacting protein 2 isoform X3 [K05749]
* ABI1 (103560861): abl interactor 1 [K23649]
* BRK1 (103561460): protein BRICK1 [K05752]
* WASF3 (103561699): WAS protein family member 3 [K06083]
* ACTR2 (103560803): actin-related protein 2 isoform X3 [K17260]
* ACTR3 (103561014): actin-related protein 3 [K18584]
* ACTR3B (103541825): actin-related protein 3B isoform X8 [K18584]
* ARPC1A (103548324): actin-related protein 2/3 complex subunit 1A [K05757]
* ARPC1B (103548326): actin-related protein 2/3 complex subunit 1B isoform X1 [K05757]
* ARPC2 (103564147): actin-related protein 2/3 complex subunit 2 isoform X1 [K05758]
* ARPC3 (103541523): actin-related protein 2/3 complex subunit 3 [K05756]
* ARPC4 (103566630): actin-related protein 2/3 complex subunit 4 [K05755]
* ARPC5 (103552052): actin-related protein 2/3 complex subunit 5 [K05754]
* ARPC5L (103556334): actin-related protein 2/3 complex subunit 5-like protein [K05754]
* PAK1 (103553799): p21 (RAC1) activated kinase 1 [K04409; EC 2.7.11.1]
* PAK3 (103566208): p21 (RAC1) activated kinase 3 [K05733; EC 2.7.11.1]
* MYO6 (103563647): myosin VI [K10358]
* PIK3CD (103549076): phosphatidylinositol-4,5-bisphosphate 3-kinase catalytic subunit delta [K00922; EC 2.7.1.153]
* 103554655: phosphatidylinositol 4 [K00922; EC 2.7.1.153]
* PIK3CA (103552150): phosphatidylinositol-4,5-bisphosphate 3-kinase catalytic subunit alpha [K00922; EC 2.7.1.153]
* PIK3CG (103557800): phosphatidylinositol-4,5-bisphosphate 3-kinase catalytic subunit gamma [K21289; EC 2.7.1.153]
* PIK3C2G (103565099): phosphatidylinositol 4-phosphate 3-kinase C2 domain-containing subunit gamma-like [K00923; EC 2.7.1.154]
* PIK3C2A (103557140): phosphatidylinositol-4-phosphate 3-kinase catalytic subunit type 2 alpha [K00923; EC 2.7.1.154]
* PIK3C2B (103567844): phosphatidylinositol 4-phosphate 3-kinase C2 domain-containing subunit beta-like [K00923; EC 2.7.1.154]
* CYTH1 (103551448): cytohesin 1 [K18441]
* CYTH3 (103555775): cytohesin 3 [K18441]
* CYTH2 (103541382): cytohesin 2 [K18441]
* CYTH4 (103564459): cytohesin 4 [K18441]
* ARF6 (103556125): ADP ribosylation factor 6 [K07941]
* ARF1 (103565871): ADP ribosylation factor 1 [K07937]
* 103552911: ADP-ribosylation factor 2 [K07937]
* SNX33 (103552337): sorting nexin 33 [K17923]
* SNX18 (103558182): sorting nexin 18 [K17923]
* SNX9 (103559642): sorting nexin 9 [K17923]
* WASL (103560646): actin nucleation-promoting factor WASL [K23612]
* DNM2 (103562422): dynamin 2 [K23484; EC 3.6.5.5]
* TLR6 (103551263): toll like receptor 6 [K10169]
* TLR2 (103553736): toll like receptor 2 [K10159]
* TIRAP (103549023): TIR domain containing adaptor protein [K05403]
* MYD88 (103557961): myeloid differentiation primary response 88 [K04729]
* CD14 (103548018): CD14 molecule [K04391]
* TLR4 (103562040): toll like receptor 4 [K10160]
* LY96 (103565249): lymphocyte antigen 96 [K05400]
* TLR5 (103559682): toll like receptor 5 [K10168]
* TLR9 (103546489): toll like receptor 9 [K10161]
* IRAK1 (103545279): interleukin 1 receptor associated kinase 1 [K04730; EC 2.7.11.1]
* IRAK4 (103547487): interleukin 1 receptor associated kinase 4 [K04733; EC 2.7.11.1]
* TRAF6 (103560236): TNF receptor associated factor 6 [K03175; EC 2.3.2.27]
* MAP3K7 (103548805): mitogen-activated protein kinase kinase kinase 7 [K04427; EC 2.7.11.25]
* TAB1 (103542619): TGF-beta activated kinase 1 (MAP3K7) binding protein 1 [K04403]
* TAB2 (103548723): TGF-beta activated kinase 1/MAP3K7 binding protein 2 [K04404]
* TAB3 (103565693): TGF-beta activated kinase 1/MAP3K7 binding protein 3 [K12793]
* IKBKG (103543979): NF-kappa-B essential modulator-like [K07210]
* CHUK (103567228): conserved helix-loop-helix ubiquitous kinase [K04467; EC 2.7.11.10]
* IKBKB (103562903): inhibitor of nuclear factor kappa [K07209; EC 2.7.11.10]
* NFKBIA (103546400): NFKB inhibitor alpha [K04734]
* NFKB1 (103556719): nuclear factor kappa [K02580]
* RELA (103543692): RELA proto-oncogene, NF-kB subunit [K04735]
* NOD1 (103552757): nucleotide binding oligomerization domain containing 1 [K08727]
* HSP90AB1 (103564893): heat shock protein 90 alpha family class [K04079]
* HSP90AA1 (103556444): heat shock protein 90 alpha family class [K04079]
* HSP90B1 (103562002): heat shock protein 90 beta family member 1 [K09487]
* RIPK2 (103564122): receptor interacting serine/threonine kinase 2 [K08846; EC 2.7.11.1]
* 103565846: exportin-2 [K18423]
* CSE1L (103564606): chromosome segregation 1 like [K18423]
* KPNA1 (103548430): karyopherin subunit alpha 1 [K23940]
* KPNA3 (103563285): karyopherin subunit alpha 3 [K23583]
* KPNA4 (103563327): karyopherin subunit alpha 4 [K23583]
* 103542686: 40S ribosomal protein S3 [K02985]
* RPS3 (103542338): ribosomal protein S3 [K02985]
* HRAS (103567332): HRas proto-oncogene, GTPase [K02833]
* RAF1 (103554541): Raf-1 proto-oncogene, serine/threonine kinase [K04366; EC 2.7.11.1]
* MAP2K1 (103549630): mitogen-activated protein kinase kinase 1 [K04368; EC 2.7.12.2]
* MAP2K2 (103543290): dual specificity mitogen-activated protein kinase kinase 2-like [K04369; EC 2.7.12.2]
* MAPK3 (103547261): mitogen-activated protein kinase 3 [K04371; EC 2.7.11.24]
* MAPK1 (103562408): mitogen-activated protein kinase 1 [K04371; EC 2.7.11.24]
* MAP2K3 (103563092): mitogen-activated protein kinase kinase 3 [K04432; EC 2.7.12.2]
* MAP2K6 (103564566): mitogen-activated protein kinase kinase 6 [K04433; EC 2.7.12.2]
* MAPK14 (103565534): mitogen-activated protein kinase 14 [K04441; EC 2.7.11.24]
* MAPK13 (103563198): mitogen-activated protein kinase 13 [K04441; EC 2.7.11.24]
* MAPK12 (103559485): mitogen-activated protein kinase 12 [K04441; EC 2.7.11.24]
* MAPK11 (103559491): mitogen-activated protein kinase 11 [K04441; EC 2.7.11.24]
* MAP2K4 (103567795): dual specificity mitogen-activated protein kinase kinase 4-like [K04430; EC 2.7.12.2]
* MAP2K7 (103543808): mitogen-activated protein kinase kinase 7 [K04431; EC 2.7.12.2]
* MAPK8 (103549414): mitogen-activated protein kinase 8 [K04440; EC 2.7.11.24]
* MAPK10 (103553980): mitogen-activated protein kinase 10 [K04440; EC 2.7.11.24]
* MAPK9 (103567629): mitogen-activated protein kinase 9 [K04440; EC 2.7.11.24]
* FOS (103548618): Fos proto-oncogene, AP-1 transcription factor subunit [K04379]
* TNF (103562469): tumor necrosis factor [K03156]
* IL1B (103544835): interleukin 1 beta [K04519]
* IL6 (103561141): interleukin 6 [K05405]
* CXCL8 (103566768): C-X-C motif chemokine ligand 8 [K10030]
* CTNNB1 (103552888): catenin beta 1 [K02105]
* TCF7 (103543120): transcription factor 7 (T-cell specific, HMG-box) [K02620]
* TCF7L1 (103548276): transcription factor 7 like 1 [K04490]
* TCF7L2 (103564289): transcription factor 7 like 2 [K04491]
* LEF1 (103557035): lymphoid enhancer binding factor 1 [K04492]
* MYC (103567860): v-myc avian myelocytomatosis viral oncogene homolog [K04377]
* PKN1 (103543541): protein kinase N1 [K06071; EC 2.7.11.13]
* FBXO22 (103560061): F-box protein 22 [K10302]
* SKP1 (103543154): S-phase kinase associated protein 1 [K03094]
* TNFRSF1A (103546993): TNF receptor superfamily member 1A [K03158]
* TRAF2 (103567822): TNF receptor associated factor 2 [K03173; EC 2.3.2.27]
* TRADD (103542683): TNFRSF1A associated via death domain [K03171]
* BIRC3 (103552625): baculoviral IAP repeat containing 3 [K16060]
* BIRC2 (103552627): baculoviral IAP repeat containing 2 [K16060]
* RIPK1 (103556321): receptor interacting serine/threonine kinase 1 [K02861; EC 2.7.11.1]
* GAPDH (103547001): glyceraldehyde-3-phosphate dehydrogenase [K00134; EC 1.2.1.12]
* TNFSF10 (103546356): tumor necrosis factor superfamily member 10 [K04721]
* TNFRSF10B (103552761): TNF receptor superfamily member 10b [K04722]
* FADD (103566999): Fas associated via death domain [K02373]
* CASP8 (103565685): caspase 8 [K04398; EC 3.4.22.61]
* RIPK3 (103561048): receptor interacting serine/threonine kinase 3 [K08847; EC 2.7.11.1]
* BAX (103553312): BCL2 associated X, apoptosis regulator [K02159]
* BAK1 (103544222): BCL2 antagonist/killer 1 [K14021]
* 103547975: cytochrome c [K08738]
* CYCS (103561978): cytochrome c [K08738]
* BCL2 (103550767): BCL2, apoptosis regulator [K02161]
* CASP3 (103549132): caspase 3 [K02187; EC 3.4.22.56]
* CASP7 (103540204): caspase 7 [K04397; EC 3.4.22.60]
* RHOB (103562207): ras homolog family member B [K07856]
* RHOH (103553457): ras homolog family member H [K07873]
* AKT2 (103560497): AKT serine/threonine kinase 2 [K04456; EC 2.7.11.1]
* AKT1 (103540249): AKT serine/threonine kinase 1 [K04456; EC 2.7.11.1]
* AKT3 (103555421): AKT serine/threonine kinase 3 [K04456; EC 2.7.11.1]
* MLKL (103560158): mixed lineage kinase domain like pseudokinase [K08849; EC 2.7.11.1]
* TXN (103546784): thioredoxin [K03671]
* TXN2 (103541846): thioredoxin 2 [K03671]
* NLRP3 (103565123): NACHT, LRR and PYD domains-containing protein 3-like [K12800]
* NAIP (103564225): NLR family apoptosis inhibitory protein [K12807]
* NLRC4 (103567720): NLR family CARD domain containing 4 [K12805]
* 103547248: apoptosis-associated speck-like protein containing a CARD [K12799]
* CASP1 (103559838): caspase 1 [K01370; EC 3.4.22.36]
* IL18 (103565880): interleukin 18 [K05482]
* 103559837: caspase-13-like [K04394; EC 3.4.22.57, 3.4.22.64]
* 103559840: caspase-13-like [K04394; EC 3.4.22.57, 3.4.22.64]
* GSDMD (103561591): gasdermin D [K20917]

Compounds on the reference map, across all species:
Lipopolysaccharide; 1-Phosphatidyl-D-myo-inositol; 1-Phosphatidyl-1D-myo-inositol 3-phosphate; Phosphatidylinositol-3,4,5-trisphosphate; 1-Phosphatidyl-1D-myo-inositol 3,4-bisphosphate

Related pathways:
* MAPK signaling pathway; NF-kappa B signaling pathway; Apoptosis; Necroptosis; NOD-like receptor signaling pathway
